sporopollenin precursors biosynthesis

Organism: Miscanthus sinensis
Source: MsinensisCyc enzyme list, placed on PMN pathways by enzyme name (computationally predicted pathway/genome database)

Steps:
1. lauroyl-CoA + H2O => H+ + laurate + coenzyme A (EC 3.1.2.2; RXN-9627)
   no enzyme is linked to this step in the database
2. laurate + NADPH + dioxygen + H+ => 7-hydroxylaurate + NADP+ + H2O (EC 1.14.13.206; RXN-12186)
   enzyme: laurate 7-monooxygenase, encoded by MisinT034800, Misin07G181700
3. coenzyme A + 7-hydroxylaurate + ATP => 7-hydroxylauroyl-CoA + diphosphate + AMP (EC 6.2.1.3; RXN-12184)
   no enzyme is linked to this step in the database
4. 7-hydroxylauroyl-CoA + 3 malonyl-CoA + 2 H+ => 2-(8-hydroxy-2-oxotridecyl)-6-oxopyran-4-olate + 3 CO2 + 4 coenzyme A (RXN-16407)
   enzyme: tetraketide alpha-pyrone synthase, encoded by Misin03G100000
5. 2-(8-hydroxy-2-oxotridecyl)-6-oxopyran-4-olate + NADPH + H+ => 2-(2,8-dihydroxytridecyl)-6-oxopyran-4-olate + NADP+ (EC 1.1.1; RXN-16406)
   enzyme: tetraketide alpha-pyrone reductase, encoded by Misin07G236500, Misin05G110300, Misin04G233100, Misin13G178200, Misin03G211700, Misin06G068000
6. 7-hydroxylauroyl-CoA + 2 NADPH + 2 H+ => dodecane-1,7-diol + coenzyme A + 2 NADP+ (EC 1.2.1.84; RXN-16408)
   no enzyme is linked to this step in the database
   follows step 3
7. stearoyl-CoA + H2O => H+ + stearate + coenzyme A (EC 3.1.2.2; RXN-9624)
   no enzyme is linked to this step in the database
8. stearate + dioxygen + a reduced [NADPH-hemoprotein reductase] => 18-hydroxystearate + an oxidized [NADPH-hemoprotein reductase] + H2O (EC 1.14.14.80; RXN-16399)
   no enzyme is linked to this step in the database
9. 18-hydroxystearate + coenzyme A + ATP => 18-hydroxystearoyl-CoA + diphosphate + AMP (EC 6.2.1.3; RXN-16401)
   no enzyme is linked to this step in the database
10. 18-hydroxystearoyl-CoA + 2 NADPH + 2 H+ => 1,18-octadecane-diol + coenzyme A + 2 NADP+ (EC 1.2.1.84; RXN-16405)
   no enzyme is linked to this step in the database
11. oleoyl-CoA + H2O => H+ + oleate + coenzyme A (EC 3.1.2.2; RXN-9666)
   no enzyme is linked to this step in the database
12. oleate + dioxygen + a reduced [NADPH-hemoprotein reductase] => 18-hydroxyoleate + an oxidized [NADPH-hemoprotein reductase] + H2O (EC 1.14.14.80; RXN-16400)
   enzyme: oleate 18-hydroxylase, encoded by Misin01G470300, Misin02G462600
13. 18-hydroxyoleate + coenzyme A + ATP => 18-hydroxyoleoyl-CoA + diphosphate + AMP (EC 6.2.1.3; RXN-16402)
   no enzyme is linked to this step in the database
14. 18-hydroxyoleoyl-CoA + 2 NADPH + 2 H+ => (9Z)-octadec-9-ene-1,18-diol + coenzyme A + 2 NADP+ (EC 1.2.1.84; RXN-16404)
   no enzyme is linked to this step in the database
15. palmitoyl-CoA + H2O => H+ + palmitate + coenzyme A (EC 3.1.2.2; PALMITOYL-COA-HYDROLASE-RXN)
   enzyme: palmitoyl-CoA thioesterase, encoded by Misin11G169200, Misin12G173200, Misin12G173300, Misin04G248600, Misin03G227200, Misin06G350100, Misin11G169300
16. palmitate + dioxygen + a reduced [NADPH-hemoprotein reductase] => 16-hydroxypalmitate + an oxidized [NADPH-hemoprotein reductase] + H2O (EC 1.14.14.80; RXN-16398)
   no enzyme is linked to this step in the database
17. 16-hydroxypalmitate + coenzyme A + ATP => 16-hydroxypalmitoyl-CoA + diphosphate + AMP (EC 6.2.1.3; RXN-16389)
   no enzyme is linked to this step in the database
18. 16-hydroxypalmitoyl-CoA + 2 NADPH + 2 H+ => 1,16-hexadecane-diol + coenzyme A + 2 NADP+ (EC 1.2.1.84; RXN-16403)
   no enzyme is linked to this step in the database

Genes (18): MisinT034800, Misin07G181700, Misin03G100000, Misin07G236500, Misin05G110300, Misin04G233100, Misin13G178200, Misin03G211700, Misin06G068000, Misin01G470300, Misin02G462600, Misin11G169200, Misin12G173200, Misin12G173300, Misin04G248600, Misin03G227200, Misin06G350100, Misin11G169300

Identifier: PWY-6733
Synonyms: sporopollenin monomer biosynthesis
Pathway class: Metabolic Clusters; Plant Cell Structures
Evidence in the reference record: experimental
References: PMID 21193572

Summary (from the reference record of this pathway):
Sporopollenin is a complex polymer that constitutes the outer (exine) layer of spores and pollen wall. The sporopollenin polymer confers on the exine physical strength, chemical inertness and elasticity. The chemical composition of sporopollenin remains poorly characterized due to its extreme resistance to chemical and biological degradations. However limited data indicates the presence of aliphatic polyhydroxy compounds and phenolic hydroxyl groups [PMID 14713155]. Several genes and their encoded enzymes involved in sporopollenin biosynthesis have been identified in the recent years [PMID 21193572, 19700560, 21193570, 17496121, 19218397]. The genetic and biochemical data further suggest that sporopollenin components include hydroxylated fatty acids and their derived tetraketide α-pyrones. The sporopollenin components are presumably coupled with ester and ether linkages. Nonetheless, the exact chemical nature of the sporopollenin polymer and its components still remains to be elucidated. For example, although in vitro enzyme characterization supports the presence of tetraketide α-pyrones but their occurrence in Arabidopsis has not been reported. CYP704B1, CYP703A2, ACOS5, PKSA, PKSB, TKPR1 and TKPR2 are tightly co-expressed.
